Organism: Brassica rapa
Source: PlantRegMap

Genes with the motif in their promoter (581):
LOC103827541, LOC103827588, LOC103827726, LOC103827779, LOC103827868, LOC103828012, LOC103828036, LOC103828140, LOC103828142, LOC103828460, LOC103828467, LOC103828469, LOC103828491, LOC103828740, LOC103828802, LOC103829114, LOC103829132, LOC103829322, LOC103829355, LOC103829457, LOC103829591, LOC103829701, LOC103829762, LOC103829840, LOC103829920,
LOC103830136, LOC103830175, LOC103830237, LOC103830390, LOC103830424, LOC103830429, LOC103830541, LOC103830556, LOC103830587, LOC103830626, LOC103830636, LOC103830744, LOC103830933, LOC103831042, LOC103831049, LOC103831138, LOC103831169, LOC103831188, LOC103831287, LOC103831305, LOC103831366, LOC103831390, LOC103831486, LOC103831617, LOC103831664,
LOC103831901, LOC103832036, LOC103832156, LOC103832160, LOC103832317, LOC103832348, LOC103832452, LOC103832478, LOC103832696, LOC103832904, LOC103833017, LOC103833144, LOC103833292, LOC103833295, LOC103833584, LOC103833650, LOC103833767, LOC103833886, LOC103833918, LOC103833988, LOC103834049, LOC103834114, LOC103834237, LOC103834254, LOC103834294,
LOC103834335, LOC103834350, LOC103834518, LOC103834583, LOC103834655, LOC103834876, LOC103835025, LOC103835232, LOC103835286, LOC103835377, LOC103835431, LOC103835432, LOC103835574, LOC103835597, LOC103835744, LOC103835817, LOC103835820, LOC103835860, LOC103835884, LOC103835893, LOC103835984, LOC103836036, LOC103836037, LOC103836086, LOC103836100,
LOC103836107, LOC103836386, LOC103836475, LOC103836597, LOC103836622, LOC103836629, LOC103836702, LOC103836738, LOC103836875, LOC103836879, LOC103836960, LOC103836965, LOC103836974, LOC103837051, LOC103837233, LOC103837350, LOC103837436, LOC103837445, LOC103837495, LOC103837623, LOC103837671, LOC103837672, LOC103837775, LOC103837797, LOC103837821,
LOC103837884, LOC103837885, LOC103837924, LOC103838028, LOC103838117, LOC103838168, LOC103838236, LOC103838410, LOC103838541, LOC103838689, LOC103838692, LOC103838693, LOC103838718, LOC103838719, LOC103838741, LOC103839073, LOC103839154, LOC103839314, LOC103839466, LOC103839568, LOC103839574, LOC103839626, LOC103839937, LOC103840015, LOC103840079,
LOC103840086, LOC103840121, LOC103840249, LOC103840410, LOC103840411, LOC103840412, LOC103840711, LOC103840732, LOC103840861, LOC103840870, LOC103840932, LOC103840991, LOC103840996, LOC103841030, LOC103841095, LOC103841194, LOC103841196, LOC103841251, LOC103841397, LOC103841428, LOC103841498, LOC103841555, LOC103841671, LOC103841753, LOC103841804,
LOC103842040, LOC103842084, LOC103842187, LOC103842190, LOC103842310, LOC103842642, LOC103842839, LOC103842889, LOC103842994, LOC103843119, LOC103843164, LOC103843173, LOC103843190, LOC103843365, LOC103843411, LOC103843412, LOC103843437, LOC103843467, LOC103843551, LOC103843575, LOC103843638, LOC103843655, LOC103843771, LOC103843827, LOC103843905,
LOC103844143, LOC103844167, LOC103844244, LOC103844312, LOC103844423, LOC103844486, LOC103844509, LOC103844597, LOC103844663, LOC103844666, LOC103844765, LOC103844831, LOC103845004, LOC103845052, LOC103845155, LOC103845239, LOC103845264, LOC103845376, LOC103845405, LOC103845447, LOC103845534, LOC103845840, LOC103845912, LOC103845922, LOC103845923,
LOC103845972, LOC103846090, LOC103846178, LOC103846213, LOC103846277, LOC103846285, LOC103846289, LOC103846301, LOC103846374, LOC103846428, LOC103846575, LOC103847049, LOC103847074, LOC103847168, LOC103847197, LOC103847275, LOC103847293, LOC103847359, LOC103847421, LOC103847436, LOC103847437, LOC103847638, LOC103847684, LOC103847698, LOC103847966,
LOC103848156, LOC103848170, LOC103848187, LOC103848189, LOC103848241, LOC103848268, LOC103848394, LOC103848764, LOC103848782, LOC103848851, LOC103848991, LOC103849025, LOC103849090, LOC103849109, LOC103849171, LOC103849344, LOC103849458, LOC103849462, LOC103849495, LOC103849577, LOC103849883, LOC103850026, LOC103850170, LOC103850217, LOC103850219,
LOC103850273, LOC103850478, LOC103850512, LOC103850525, LOC103850652, LOC103850867, LOC103850945, LOC103850996, LOC103851133, LOC103851135, LOC103851274, LOC103851538, LOC103851623, LOC103851644, LOC103851680, LOC103851772, LOC103851848, LOC103851891, LOC103851944, LOC103852007, LOC103852025, LOC103852254, LOC103852278, LOC103852434, LOC103852583,
LOC103852584, LOC103852814, LOC103852989, LOC103853214, LOC103853229, LOC103853482, LOC103853636, LOC103853692, LOC103853834, LOC103853925, LOC103853964, LOC103853973, LOC103854064, LOC103854108, LOC103854122, LOC103854256, LOC103854448, LOC103854479, LOC103854504, LOC103854550, LOC103854565, LOC103854771, LOC103854785, LOC103854788, LOC103854794,
LOC103854800, LOC103854903, LOC103854995, LOC103855083, LOC103855088, LOC103855320, LOC103855372, LOC103855496, LOC103855501, LOC103855524, LOC103855527, LOC103855569, LOC103855650, LOC103855718, LOC103855911, LOC103856039, LOC103856261, LOC103856529, LOC103856530, LOC103856562, LOC103856750, LOC103856845, LOC103856943, LOC103856948, LOC103857054,
LOC103857209, LOC103857294, LOC103857295, LOC103857311, LOC103857346, LOC103857414, LOC103857439, LOC103857448, LOC103857771, LOC103857879, LOC103857880, LOC103857960, LOC103857985, LOC103858069, LOC103858086, LOC103858199, LOC103858200, LOC103858303, LOC103858364, LOC103858523, LOC103858598, LOC103858631, LOC103858995, LOC103858996, LOC103859226,
LOC103859272, LOC103859293, LOC103859294, LOC103859369, LOC103859376, LOC103859385, LOC103859757, LOC103859815, LOC103859821, LOC103859832, LOC103859855, LOC103859863, LOC103859938, LOC103860082, LOC103860189, LOC103860350, LOC103860404, LOC103860493, LOC103860537, LOC103860629, LOC103860705, LOC103860885, LOC103860936, LOC103860966, LOC103861228,
LOC103861283, LOC103861285, LOC103861366, LOC103861464, LOC103861605, LOC103861705, LOC103861754, LOC103861755, LOC103861757, LOC103861782, LOC103861906, LOC103862004, LOC103862199, LOC103862224, LOC103862436, LOC103862516, LOC103862563, LOC103862799, LOC103863064, LOC103863065, LOC103863091, LOC103863110, LOC103863283, LOC103863302, LOC103863360,
LOC103863377, LOC103863381, LOC103863404, LOC103863419, LOC103863572, LOC103863585, LOC103863631, LOC103863773, LOC103863889, LOC103864051, LOC103864077, LOC103864091, LOC103864199, LOC103864237, LOC103864238, LOC103864286, LOC103864444, LOC103864475, LOC103864494, LOC103864523, LOC103864666, LOC103864696, LOC103864726, LOC103864806, LOC103864914,
LOC103865046, LOC103865078, LOC103865373, LOC103865386, LOC103865574, LOC103865848, LOC103865849, LOC103865991, LOC103866086, LOC103866125, LOC103866192, LOC103866335, LOC103866343, LOC103866482, LOC103866536, LOC103866803, LOC103866953, LOC103867051, LOC103867064, LOC103867130, LOC103867164, LOC103867215, LOC103867229, LOC103867435, LOC103867499,
LOC103867544, LOC103867996, LOC103868065, LOC103868122, LOC103868210, LOC103868338, LOC103868374, LOC103868568, LOC103868697, LOC103868756, LOC103868797, LOC103868818, LOC103868931, LOC103868942, LOC103868998, LOC103869026, LOC103869052, LOC103869102, LOC103869195, LOC103869299, LOC103869535, LOC103869572, LOC103869586, LOC103869650, LOC103869821,
LOC103869940, LOC103869986, LOC103870103, LOC103870375, LOC103870413, LOC103870431, LOC103870611, LOC103870765, LOC103870996, LOC103871022, LOC103871051, LOC103871052, LOC103871140, LOC103871151, LOC103871389, LOC103871449, LOC103871545, LOC103871592, LOC103871593, LOC103871793, LOC103871887, LOC103872038, LOC103872104, LOC103872117, LOC103872191,
LOC103872357, LOC103872471, LOC103872501, LOC103872580, LOC103872607, LOC103872618, LOC103872677, LOC103872682, LOC103872707, LOC103872709, LOC103872897, LOC103873017, LOC103873026, LOC103873061, LOC103873066, LOC103873111, LOC103873112, LOC103873294, LOC103873295, LOC103873305, LOC103873307, LOC103873498, LOC103873499, LOC103873501, LOC103873511,
LOC103873658, LOC103874090, LOC103874179, LOC103874196, LOC103874215, LOC103874274, LOC103874312, LOC103874321, LOC103874358, LOC103874583, LOC103874639, LOC103874684, LOC103874700, LOC103874735, LOC103874878, LOC103874999, LOC103875049, LOC103875052, LOC103875067, LOC103875133, LOC103875204, LOC103875256, MIR172A, TRNAE-CUC, TRNAG-GCC,
TRNAL-AAG, TRNAM-CAU, TRNAN-GUU, TRNAP-AGG, TRNAP-UGG, TRNAW-CCA

Regulon: LOC103867859 targets
